Pathway: Tryptophan metabolism - Trichormus variabilis
KEGG pathway ava00380
Organism: Trichormus variabilis (Prokaryotes > Bacteria > Cyanobacteriota > Trichormus)
Projected from a reference pathway through KEGG orthologs, so not all of it need apply to this organism.
Class: Metabolism > Amino acid metabolism

[Reactions]
  Indole-3-acetaldehyde => Indole-3-acetate. Indole-3-acetaldehyde + NAD+ + H2O <=> Indole-3-acetate + NADH + H+ (R02678, EC 1.2.1.3). Catalysed by aldehyde dehydrogenase (NAD+): Ava_3615.
  (Indol-3-yl)acetamide => Indole-3-acetate. (Indol-3-yl)acetamide + H2O <=> Indole-3-acetate + Ammonia (R03096, EC 3.5.1.4). Catalysed by amidase: Ava_4525.
  2-Oxoadipate => Glutaryl-CoA. 2-Oxoadipate + CoA + NAD+ <=> Glutaryl-CoA + CO2 + NADH + H+ (R01933, EC 1.2.1.-). Catalysed by dihydrolipoyl dehydrogenase: Ava_1927.
  5-Hydroxyindoleacetaldehyde => 5-Hydroxyindoleacetate. 5-Hydroxyindoleacetaldehyde + NAD+ + H2O <=> 5-Hydroxyindoleacetate + H+ + NADH (R04903, EC 1.2.1.3). Catalysed by aldehyde dehydrogenase (NAD+): Ava_3615.

[Compounds on the reference map, across all species]
Acetyl-CoA; L-Tryptophan; Anthranilate; 2-Oxoadipate; L-Kynurenine; Indolepyruvate; Acetoacetyl-CoA; Tryptamine; Indole; Glutaryl-CoA; 3-Hydroxyanthranilate; Indole-3-acetaldehyde; 5-Hydroxy-L-tryptophan; Serotonin; Crotonoyl-CoA; Indole-3-acetate; Indole-3-ethanol; N-Acetylserotonin; 7,8-Dihydroxykynurenate; (S)-3-Hydroxybutanoyl-CoA; 7,8-Dihydro-7,8-dihydroxykynurenate; 4-(2-Aminophenyl)-2,4-dioxobutanoate; Melatonin; 4-Hydroxy-2-quinolinecarboxylic acid; 2-Aminophenol; 2-Aminophenoxazin-3-one; N-Acetylisatin; 2-Aminomuconate; N-Acetylindoxyl; Xanthurenic acid; (Indol-3-yl)acetamide; L-Formylkynurenine; 2,3-Dihydroxyindole; Indole-3-acetaldehyde oxime; 3-Indoleacetonitrile; 3-Hydroxy-L-kynurenine; (Indol-3-yl)glycolaldehyde; gamma-Oxalocrotonate; 2-Formylaminobenzaldehyde; Quinolinate; 2-Aminomuconate semialdehyde; 2-Amino-3-carboxymuconate semialdehyde; 5-Hydroxyindoleacetaldehyde; 5-Hydroxyindoleacetate; 3-Hydroxykynurenamine; 4,8-Dihydroxyquinoline; 5-Hydroxykynurenamine; 4,6-Dihydroxyquinoline; Cinnavalininate; 5-(3'-Carboxy-3'-oxopropenyl)-4,6-dihydroxypicolinate; Formyl-N-acetyl-5-methoxykynurenamine; 6-Hydroxymelatonin; 3-Methylindolepyruvate; 4-(2-Amino-3-hydroxyphenyl)-2,4-dioxobutanoate; 5-Hydroxyindolepyruvate; Formyl-5-hydroxykynurenamine; 5-Hydroxy-N-formylkynurenine; 5-Hydroxykynurenine; 4-(2-Amino-5-hydroxyphenyl)-2,4-dioxobutanoate; Formylanthranilate; 5-(2'-Formylethyl)-4,6-dihydroxypicolinate; 5-(2'-Carboxyethyl)-4,6-dihydroxypicolinate; 5-(3'-Carboxy-3'-oxopropyl)-4,6-dihydroxypicolinate; Indoxyl; 5-Methoxytryptamine; 5-Methoxyindoleacetate; 6-Hydroxykynurenate; 8-Methoxykynurenate; 3-Methoxyanthranilate; 5-Hydroxyindoleacetylglycine; 3-Methyldioxyindole; 2-Formaminobenzoylacetate; Glucobrassicin; N-Methylserotonin; N-Methyltryptamine; Skatole; Picolinic acid; Indolylmethylthiohydroximate; Indolylmethyl-desulfoglucosinolate; S-(Indolylmethylthiohydroximoyl)-L-cysteine; N-Hydroxyl-tryptamine; (R)-(Indol-3-yl)lactate; 2-Oxoindole-3-acetate; Didemethylasterriquinone D

[Related pathways]
  Glycolysis / Gluconeogenesis; Phenylalanine, tyrosine and tryptophan biosynthesis; Aminobenzoate degradation; Nicotinate and nicotinamide metabolism
